Organism: Paraburkholderia antibiotica. Proteins placed by automatic annotation (unreviewed entries).

Sub-pathway: acetoacetate and fumarate from L-phenylalanine
Step 1 of 6: phenylalanine 4-monooxygenase (EC 1.14.16.1). Genes: HHL14_15065 (A0A7X9ZZ90)
  (6R)-L-erythro-5,6,7,8-tetrahydrobiopterin + L-phenylalanine + O2 = (4aS,6R)-4a-hydroxy-L-erythro-5,6,7,8-tetrahydrobiopterin + L-tyrosine [RHEA:20273]
Step 4 of 6: homogentisate 1,2-dioxygenase (EC 1.13.11.5). Genes: hmgA (HHL14_07925, A0A7X9ZW29)
  homogentisate + O2 = 4-maleylacetoacetate + H(+) [RHEA:15449]

Not placed at a step:
Other members. Genes: fahA (HHL14_07930, A0A7X9ZXM3)

Pathway: L-phenylalanine degradation (amino-acid degradation) in Paraburkholderia antibiotica.
